Lipoprotein biosynthesis (diacylglyceryl transfer) in Rubneribacter badeniensis

Class: Protein modification. Proteins placed by automatic annotation (unreviewed entries).

Member: phosphatidylglycerol--prolipoprotein diacylglyceryl transferase (EC 2.5.1.145). Genes: lgt (C2L80_00460, A0A2K2U8I0)
  L-cysteinyl-[prolipoprotein] + a 1,2-diacyl-sn-glycero-3-phospho-(1'-sn-glycerol) = an S-1,2-diacyl-sn-glyceryl-L-cysteinyl-[prolipoprotein] + sn-glycerol 1-phosphate + H(+) [RHEA:56712]
